CDP-diacylglycerol biosynthesis in Salipiger marinus

Class: Phospholipid metabolism. Proteins placed by automatic annotation (unreviewed entries).

Sub-pathway: CDP-diacylglycerol from sn-glycerol 3-phosphate
Step 3 of 3: phosphatidate cytidylyltransferase (EC 2.7.7.41). Genes: SAMN04487993_101385 (A0A1G8PS79)
  a 1,2-diacyl-sn-glycero-3-phosphate + CTP + H(+) = a CDP-1,2-diacyl-sn-glycerol + diphosphate [RHEA:16229]
